Organism: Sporolactobacillus terrae DRG1, genome GCF_004014985.1 (Bacilli); 6 of 8 orthologous groups of one pathway present.

- PlsC, 1-acyl-sn-glycerol-3-phosphate acyltransferase (COG0204; EC 2.3.1.51): C0679_RS08125 (WP_028976305.1, 198 aa)
  a 1-acyl-sn-glycero-3-phosphate + an acyl-CoA = a 1,2-diacyl-sn-glycero-3-phosphate + CoA
- CdsA, CDP-diglyceride synthetase (COG0575; EC 2.7.7.41): C0679_RS06755 (WP_028977269.1, 263 aa)
  a 1,2-diacyl-sn-glycero-3-phosphate + CTP + H(+) = a CDP-1,2-diacyl-sn-glycerol + diphosphate
- Cls, Phosphatidylserine/phosphatidylglycerophosphate/cardiolipin synthase (COG1502; EC 2.7.8.8): C0679_RS05020 (WP_028983946.1, 482 aa), C0679_RS14055 (WP_028977545.1, 404 aa)
  a CDP-1,2-diacyl-sn-glycerol + L-serine = a 1,2-diacyl-sn-glycero-3-phospho-L-serine + CMP + H(+)
- PgsA, Phosphatidylglycerophosphate synthase (COG0558; EC 2.7.8.5): C0679_RS06890 (WP_028975732.1, 192 aa)
  a CDP-1,2-diacyl-sn-glycerol + sn-glycerol 3-phosphate = a 1,2-diacyl-sn-glycero-3-phospho-(1'-sn-glycero-3'-phosphate) + CMP + H(+)
- PgpA, Phosphatidylglycerophosphatase A (COG1267; EC 3.1.3.27): C0679_RS05760 (WP_028984022.1, 201 aa)
  a 1,2-diacyl-sn-glycero-3-phospho-(1'-sn-glycero-3'-phosphate) + H2O = a 1,2-diacyl-sn-glycero-3-phospho-(1'-sn-glycerol) + phosphate
- PgpB, Membrane-associated phospholipid phosphatase (COG0671; EC 3.1.3.27): C0679_RS05485 (WP_128166518.1, 216 aa), C0679_RS08870 (WP_028976478.1, 176 aa)
  a 1,2-diacyl-sn-glycero-3-phospho-(1'-sn-glycero-3'-phosphate) + H2O = a 1,2-diacyl-sn-glycero-3-phospho-(1'-sn-glycerol) + phosphate
Not found in this genome: PlsB (COG2937), Psd (COG0688)

Pathway or system: Phospholipid biosynthesis.
